A KEGG organism pathway
Organism: Rhodococcus globerulus (Prokaryotes > Bacteria > Actinomycetota > Rhodococcus)
Projected from a reference pathway through KEGG orthologs, so not all of it need apply to this organism.

Reaction sequence 1
1. Acetyl-CoA <=> Acetyl phosphate. Acetyl-CoA + Orthophosphate <=> CoA + Acetyl phosphate (R00230, EC 2.3.1.8). Catalysed by phosphate acetyltransferase: pta (KYT97_11230).
2. Acetyl phosphate <=> Acetate. ATP + Acetate <=> ADP + Acetyl phosphate (R00315, EC 2.7.2.1). Catalysed by acetate kinase: KYT97_11225.

Reaction sequence 2 (genes listed for only part of it)
1. Acetyl-CoA => Pyruvate. Reaction R01196 or R10866. No gene is listed for this step.
2. Pyruvate => Phosphoenolpyruvate. Reaction R00199 or R00206. No gene is listed for this step.
3. Phosphoenolpyruvate => Oxaloacetate. Orthophosphate + Oxaloacetate <=> H2O + Phosphoenolpyruvate + CO2 (R00345, EC 4.1.1.31). Catalysed by phosphoenolpyruvate carboxylase: ppc (KYT97_03320).
* Alternative to steps 2-3: Pyruvate => Oxaloacetate. ATP + Pyruvate + HCO3- <=> ADP + Orthophosphate + Oxaloacetate (R00344, EC 6.4.1.1). Catalysed by pyruvate carboxylase: KYT97_00075, KYT97_30535.
4. Oxaloacetate => (S)-Malate. (S)-Malate + NAD+ <=> Oxaloacetate + NADH + H+ (R00342, EC 1.1.1.37). Catalysed by malate dehydrogenase: KYT97_02470.
5. (S)-Malate <=> Fumarate. (S)-Malate <=> Fumarate + H2O (R01082, EC 4.2.1.2). Catalysed by fumarate hydratase, class I: KYT97_28195; fumarate hydratase, class II: KYT97_28350.
6. Fumarate <=> Succinate. Quinone + Succinate <=> Hydroquinone + Fumarate (R02164, EC 1.3.5.1). Catalysed by succinate dehydrogenase flavoprotein subunit: sdhA (KYT97_08590), KYT97_16515, KYT97_17585; succinate dehydrogenase iron-sulfur subunit: KYT97_08595, KYT97_16510, KYT97_17590; succinate dehydrogenase cytochrome b subunit: sdhC (KYT97_08580), KYT97_17580; succinate dehydrogenase membrane anchor subunit: KYT97_08585.
7. Succinate => Succinyl-CoA. ATP + Succinate + CoA <=> ADP + Orthophosphate + Succinyl-CoA (R00405, EC 6.2.1.5). Catalysed by succinyl-CoA synthetase alpha subunit: sucD (KYT97_29345); succinyl-CoA synthetase beta subunit: sucC (KYT97_29350).
8. Succinyl-CoA => 2-Oxoglutarate. Reaction R01197. No gene is listed for this step.
9. 2-Oxoglutarate => Isocitrate. Isocitrate + NADP+ <=> 2-Oxoglutarate + CO2 + NADPH + H+ (R00267, EC 1.1.1.42). Catalysed by isocitrate dehydrogenase: KYT97_08665.
10. Isocitrate => cis-Aconitate. Isocitrate <=> cis-Aconitate + H2O (R01900, EC 4.2.1.3). Catalysed by aconitate hydratase: acnA (KYT97_03575).
11. cis-Aconitate => Citrate. Citrate <=> cis-Aconitate + H2O (R01325, EC 4.2.1.3). Catalysed by aconitate hydratase: acnA.
12. Citrate => (3S)-Citryl-CoA. Reaction R01322. No gene is listed for this step.
13. (3S)-Citryl-CoA => Oxaloacetate + Acetyl-CoA. Reaction R00354. No gene is listed for this step.

Further reactions
* Acetyl-CoA => Malonyl-CoA. ATP + Acetyl-CoA + HCO3- <=> ADP + Orthophosphate + Malonyl-CoA (R00742, EC 6.4.1.2). Catalysed by acetyl-CoA carboxylase biotin carboxyl carrier protein: KYT97_07610.
* 3-Hydroxypropionyl-CoA => Propenoyl-CoA. 3-Hydroxypropionyl-CoA <=> Propenoyl-CoA + H2O (R03045, EC 4.2.1.116). Catalysed by 3-hydroxypropionyl-coenzyme A dehydratase: KYT97_21365.
* (S)-Methylmalonyl-CoA => (R)-Methylmalonyl-CoA. (R)-Methylmalonyl-CoA <=> (S)-Methylmalonyl-CoA (R02765, EC 5.1.99.1). Catalysed by methylmalonyl-CoA/ethylmalonyl-CoA epimerase: mce (KYT97_26655).
* (R)-Methylmalonyl-CoA <=> Succinyl-CoA (R00833, EC 5.4.99.2). Catalysed by methylmalonyl-CoA mutase: mutA (KYT97_03700), scpA (KYT97_03705); methylmalonyl-CoA mutase, N-terminal domain: KYT97_14330; methylmalonyl-CoA mutase, C-terminal domain: KYT97_14325.
* 2-Methylfumaryl-CoA <=> 3-Methylfumaryl-CoA (R09283, EC 5.4.1.3). Catalysed by 2-methylfumaryl-CoA isomerase: KYT97_16010.
* 4-Hydroxybutyryl-CoA => Crotonoyl-CoA. 4-Hydroxybutyryl-CoA <=> Crotonoyl-CoA + H2O (R10782, EC 4.2.1.120). Catalysed by 4-hydroxybutyryl-CoA dehydratase / vinylacetyl-CoA-Delta-isomerase: KYT97_22845.
* Acetoacetyl-CoA => Acetyl-CoA. 2 Acetyl-CoA <=> CoA + Acetoacetyl-CoA (R00238, EC 2.3.1.9). Catalysed by acetyl-CoA C-acetyltransferase: KYT97_02280, KYT97_13385, KYT97_13935, KYT97_14225, KYT97_14455, KYT97_15980, KYT97_16090, KYT97_20645, KYT97_21560, KYT97_21655, KYT97_24350, KYT97_26650, KYT97_28550, KYT97_28940, KYT97_30345.
* 10-Formyltetrahydrofolate => 5,10-Methenyltetrahydrofolate. 5,10-Methenyltetrahydrofolate + H2O <=> 10-Formyltetrahydrofolate + H+ (R01655, EC 3.5.4.9). Catalysed by methylenetetrahydrofolate dehydrogenase (NADP+) / methenyltetrahydrofolate cyclohydrolase: KYT97_08700.
* 5,10-Methenyltetrahydrofolate => 5,10-Methylenetetrahydrofolate. 5,10-Methylenetetrahydrofolate + NADP+ <=> 5,10-Methenyltetrahydrofolate + NADPH (R01220, EC 1.5.1.5). Catalysed by methylenetetrahydrofolate dehydrogenase (NADP+) / methenyltetrahydrofolate cyclohydrolase: KYT97_08700.
* 5,10-Methylenetetrahydrofolate => 5-Methyltetrahydrofolate. 5-Methyltetrahydrofolate + NAD+ <=> 5,10-Methylenetetrahydrofolate + NADH + H+ (R07168, EC 1.5.1.54). Catalysed by methylenetetrahydrofolate reductase (NADH): KYT97_06565.
* Acetate => Acetyl-CoA. ATP + Acetate + CoA <=> AMP + Diphosphate + Acetyl-CoA (R00235, EC 6.2.1.1). Catalysed by acetyl-CoA synthetase: KYT97_00405, acs (KYT97_22065).

Name of this pathway: Carbon fixation pathways in prokaryotes - Rhodococcus globerulus
KEGG pathway rgo00720
Class: Metabolism > Energy metabolism

Carbon fixation is an important pathway for autotrophs living in various environments. Plants and cyanobacteria fix CO2 as organic compounds using solar energy mainly by the reductive pentose phosphate cycle (also called Calvin cycle, Calvin-Benson cycle, or Calvin-Benson-Bassham cycle). There are, at least, five additional carbon fixation pathways known to exist in autotrophic bacteria and archaea, which differ in reducing compounds, energy source, and oxygen sensitivity of enzymes. (i) The reductive citric acid cycle (Arnon-Buchanan cycle) is found in microaerophiles and anaerobes, such as green sulfur bacteria. In one complete turn of this cycle, four molecules of CO2 are fixed by the enzymes that are sensitive to oxygen, resulting in the production of one molecule of oxaloacetate, which is itself an intermediate of the cycle. (ii) The reductive acetyl-CoA pathway (Wood-Ljungdahl pathway) is found in strictly anaerobic bacteria and archaea (Proteobacteria, Planctomycetes, Spirochaetes, and Euryarchaeota), some of which are methane-forming. A bifunctional enzyme, carbon monoxide dehydrogenase/acetyl-CoA synthase, catalyzes the reactions from CO2 to CO and from CO2 to a methyl group, and then to generate acetyl-CoA. (iii) The 3-hydroxypropionate bicycle is found in some green non-sulphur bacteria of the family Chloroflexaceae. In one complete turn of this bicycle, three molecules of bicarbonate are converted into one molecule of pyruvate. In addition, this bicycle provides the secondary benefit of useful intermediates for biosynthesis: acetyl-CoA, glyoxylate, and succinyl-CoA. (iv) The hydroxypropionate-hydroxybutyrate cycle is found in aerobic Crenarchaeota, Acidianus, Metallosphaera, and Sulfolobales. Some of the intermediates and the carboxylation reactions are the same as in the 3-hydroxypropionate bicycle. One complete turn of this cycle generates two molecules of acetyl-CoA, one of which is reutilized in the the cycle and the other is removed for cell material biosynthesis. (v) The dicarboxylate-hydroxybutyrate cycle was named after its intermediates: succinate (a kind of dicarboxylate) and hydroxybutyrate. This cycle has been found only in Ignicoccus hospitals, a strictly anaerobic hyperthermophilic archaea. Recent genome study suggests that this cycle may exist in Desulfurococcales (to which Ignicoccus belongs) and Thermoproteales (a taxon close to the origin of archaea). The first half of the cycle, from acetyl-CoA to succinate-CoA, corresponds to the reductive citric acid cycle and the latter half of the cycle, from succinate-CoA to two molecules of acetyl-CoA, corresponds to the hydroxypropionate-hydroxybutyrate cycle.

Modules complete in this genome
* Phosphate acetyltransferase-acetate kinase pathway, acetyl-CoA => acetate (M00579)
